Sulfur metabolism in Collichthys lucidus

Class: Energy metabolism. Proteins placed by automatic annotation (unreviewed entries).

Member: sulfite oxidase (EC 1.8.3.1). Genes: D9C73_005038 (A0A4U5UC15)
  sulfite + O2 + H2O = sulfate + H2O2 [RHEA:24600]
